A KEGG organism pathway
Organism: Komagataeibacter medellinensis (Prokaryotes > Bacteria > Alphaproteobacteria > Komagataeibacter)
Genes are placed on KEGG's reference pathway by orthology. The organism may not use every step.

[Interactions and regulation (reference wiring, genes placed by orthology)]
- beta-Lactam antibiotics inhibits GLX_19530 [mrcA], GLX_24330 [mrdA], ftsI and the complex of GLX_03540 [acrB] group (GLX_03540 [acrB], GLX_10800 [acrB], GLX_23250 [acrB], GLX_23660 [acrB]) + GLX_03550 [acrA] group (GLX_03550 [acrA], GLX_10790 [acrA], GLX_23240 [acrA], GLX_23650 [acrA]) + GLX_28020 [tolC] group (GLX_28020 [tolC], GLX_03560 [oprM], GLX_10360 [oprM], GLX_10780 [oprM], GLX_23260 [oprM], GLX_23670 [oprM]).

[Genes]
- GLX_03550: multidrug efflux pump acriflavin resistance protein [K03585]
- GLX_10790: multidrug efflux pump acriflavin resistance protein [K03585]
- GLX_23240: multidrug efflux pump acriflavin resistance protein [K03585]
- GLX_23650: multidrug efflux pump acriflavin resistance protein [K03585]
- GLX_03540: RND superfamily multidrug efflux pump acriflavin resistance protein [K18138]
- GLX_10800: RND superfamily multidrug efflux pump acriflavin resistance protein [K18138]
- GLX_23250: RND superfamily multidrug efflux pump acriflavin resistance protein [K18138]
- GLX_23660: RND superfamily multidrug efflux pump acriflavin resistance protein [K18138]
- GLX_03560: secretion system type I outer membrane efflux pump lipoprotein NodT [K18139]
- GLX_10360: secretion system type I outer membrane efflux pump lipoprotein NodT [K18139]
- GLX_10780: secretion system type I outer membrane efflux pump lipoprotein NodT [K18139]
- GLX_23260: secretion system type I outer membrane efflux pump lipoprotein NodT [K18139]
- GLX_23670: secretion system type I outer membrane efflux pump lipoprotein NodT [K18139]
- GLX_28020: secretion system type I outer membrane protein [K12340]
- GLX_19530: penicillin-binding protein 1A [K05366; EC 2.4.99.28, 3.4.16.4]
- GLX_24330: cell division transpeptidase protein [K05515; EC 3.4.16.4]
- ftsI (GLX_08170): cell division transpeptidase protein FtsI [K03587; EC 3.4.16.4]

The pathway described above: beta-Lactam resistance - Komagataeibacter medellinensis
KEGG pathway gxy01501
Class: Human Diseases > Drug resistance: antimicrobial

The beta-lactam antibiotics are the most widely used group of antibiotics, which exert their effect by interfering with the structural crosslinking of peptidoglycans in bacterial cell walls. Over the past decades, a rapid increase in the number of beta-lactam-resistant clinical isolates is observed. Bacterial resistance to beta-lactam antibiotics can be achieved by any of the following strategies: producing inactivating enzymes called beta-lactamases, altering the beta-lactam targets of penicillin-binding proteins (PBPs), reducing transport of beta-lactams into the periplasmic space via changes in porins, and using the mechanisms for exclusion of beta-lactams by way of efflux pumps. Resistance may result from intrinsic properties of organisms, through gene mutations, and through plasmid- and transposon-specified genes.
